Proline biosynthesis in Natranaeroarchaeum sulfidigenes AArc-S

Genome GCF_017094485.1 (Euryarchaeota); 4 of 4 orthologous groups present.

- ProB, Glutamate 5-kinase (COG0263; EC 2.7.2.11): AArcS_RS04635 (WP_238479285.1, 282 aa)
  L-glutamate + ATP = L-glutamyl 5-phosphate + ADP
- ProA, Gamma-glutamyl phosphate reductase (COG0014; EC 1.2.1.41): AArcS_RS04640 (WP_238479286.1, 442 aa)
  L-glutamate 5-semialdehyde + phosphate + NADP(+) = L-glutamyl 5-phosphate + NADPH + H(+)
- ProC, Pyrroline-5-carboxylate reductase (COG0345; EC 1.5.1.2): AArcS_RS04630 (WP_238479284.1, 259 aa)
  (1) L-proline + NAD(+) = (S)-1-pyrroline-5-carboxylate + NADH + 2 H(+). (2) L-proline + NADP(+) = (S)-1-pyrroline-5-carboxylate + NADPH + 2 H(+)
- OCDMu, Ornithine cyclodeaminase (COG2423; EC 4.3.1.12): AArcS_RS04425 (WP_238479227.1, 332 aa), AArcS_RS15430 (WP_238478309.1, 326 aa)
  L-ornithine = L-proline + NH4(+)
